Pathway: Valine, leucine and isoleucine biosynthesis - Saccharibacillus brassicae
KEGG pathway saca00290
Organism: Saccharibacillus brassicae (Prokaryotes > Bacteria > Bacilli > Saccharibacillus)
The steps and any description are KEGG's general ones. This genome's genes are matched to them by orthology.
Class: Metabolism > Amino acid metabolism

Valine/isoleucine biosynthesis, pyruvate => valine / 2-oxobutanoate => isoleucine (module M00019, complete in this genome)
(1) Pyruvate => (S)-2-Acetolactate. (S)-2-Acetolactate + CO2 <=> 2 Pyruvate (R00226, EC 2.2.1.6). Catalysed by acetolactate synthase I/II/III large subunit: ilvB (FFV09_17455); acetolactate synthase I/III small subunit: ilvN (FFV09_17460).
(2) (S)-2-Acetolactate <=> 3-Hydroxy-3-methyl-2-oxobutanoic acid (R05071, EC 1.1.1.86). Catalysed by ketol-acid reductoisomerase: ilvC (FFV09_17465).
(3) 3-Hydroxy-3-methyl-2-oxobutanoic acid <=> (R)-2,3-Dihydroxy-3-methylbutanoate. (R)-2,3-Dihydroxy-3-methylbutanoate + NADP+ <=> 3-Hydroxy-3-methyl-2-oxobutanoic acid + NADPH + H+ (R04440, EC 1.1.1.86). Catalysed by ketol-acid reductoisomerase: ilvC.
- Alternative to steps 2-3: (S)-2-Acetolactate => (R)-2,3-Dihydroxy-3-methylbutanoate. (R)-2,3-Dihydroxy-3-methylbutanoate + NADP+ <=> (S)-2-Acetolactate + NADPH + H+ (R04439, EC 1.1.1.86). Catalysed by ketol-acid reductoisomerase: ilvC.
(4) (R)-2,3-Dihydroxy-3-methylbutanoate => 3-Methyl-2-oxobutanoic acid. (R)-2,3-Dihydroxy-3-methylbutanoate <=> 3-Methyl-2-oxobutanoic acid + H2O (R04441, EC 4.2.1.9). Catalysed by dihydroxy-acid dehydratase: ilvD (FFV09_03605), ilvD (FFV09_22730).
(5) 3-Methyl-2-oxobutanoic acid => L-Valine. L-Valine + 2-Oxoglutarate <=> 3-Methyl-2-oxobutanoic acid + L-Glutamate (R01214, EC 2.6.1.42). Catalysed by branched-chain amino acid aminotransferase: FFV09_11380.
(6) New starting compound: 2-Oxobutanoate => (S)-2-Aceto-2-hydroxybutanoate. Pyruvate + 2-Oxobutanoate <=> (S)-2-Aceto-2-hydroxybutanoate + CO2 (R08648, EC 2.2.1.6). Catalysed by acetolactate synthase I/II/III large subunit: ilvB; acetolactate synthase I/III small subunit: ilvN.
(7) (S)-2-Aceto-2-hydroxybutanoate <=> (R)-3-Hydroxy-3-methyl-2-oxopentanoate (R05069, EC 1.1.1.86). Catalysed by ketol-acid reductoisomerase: ilvC.
(8) (R)-3-Hydroxy-3-methyl-2-oxopentanoate <=> (R)-2,3-Dihydroxy-3-methylpentanoate. (R)-2,3-Dihydroxy-3-methylpentanoate + NADP+ <=> (R)-3-Hydroxy-3-methyl-2-oxopentanoate + NADPH + H+ (R05068, EC 1.1.1.86). Catalysed by ketol-acid reductoisomerase: ilvC.
(9) (R)-2,3-Dihydroxy-3-methylpentanoate => (S)-3-Methyl-2-oxopentanoic acid. (R)-2,3-Dihydroxy-3-methylpentanoate <=> (S)-3-Methyl-2-oxopentanoic acid + H2O (R05070, EC 4.2.1.9). Catalysed by dihydroxy-acid dehydratase: ilvD.
(10) (S)-3-Methyl-2-oxopentanoic acid => L-Isoleucine. L-Isoleucine + 2-Oxoglutarate <=> (S)-3-Methyl-2-oxopentanoic acid + L-Glutamate (R02199, EC 2.6.1.42). Catalysed by branched-chain amino acid aminotransferase: FFV09_11380.

Leucine biosynthesis, 2-oxoisovalerate => 2-oxoisocaproate (module M00432, complete in this genome)
(1) 3-Methyl-2-oxobutanoic acid + Acetyl-CoA => alpha-Isopropylmalate. alpha-Isopropylmalate + CoA <=> Acetyl-CoA + 3-Methyl-2-oxobutanoic acid + H2O (R01213, EC 2.3.3.13). Catalysed by 2-isopropylmalate synthase: FFV09_17470, FFV09_18670.
(2) alpha-Isopropylmalate <=> (2R,3S)-3-Isopropylmalate. alpha-Isopropylmalate <=> 2-Isopropylmaleate + H2O (R03968, EC 4.2.1.33). Catalysed by 3-isopropylmalate/(R)-2-methylmalate dehydratase large subunit: leuC (FFV09_00475); 3-isopropylmalate/(R)-2-methylmalate dehydratase small subunit: leuD (FFV09_00470). Then: (2R,3S)-3-Isopropylmalate <=> 2-Isopropylmaleate + H2O (R04001, EC 4.2.1.33). Catalysed by 3-isopropylmalate/(R)-2-methylmalate dehydratase large subunit: leuC; 3-isopropylmalate/(R)-2-methylmalate dehydratase small subunit: leuD.
(3) (2R,3S)-3-Isopropylmalate => 4-Methyl-2-oxopentanoate. (2R,3S)-3-Isopropylmalate + NAD+ <=> (2S)-2-Isopropyl-3-oxosuccinate + NADH + H+ (R04426, EC 1.1.1.85). Catalysed by 3-isopropylmalate dehydrogenase: leuB (FFV09_17480). Then: 4-Methyl-2-oxopentanoate + CO2 <=> (2S)-2-Isopropyl-3-oxosuccinate (R01652). Non-enzymatic.

Isoleucine biosynthesis, pyruvate => 2-oxobutanoate (module M00535, partly present)
(1) Pyruvate => (R)-2-Methylmalate. Reaction R07399. No gene is listed for this step.
(2) (R)-2-Methylmalate => 2-Methylmaleate. (R)-2-Methylmalate <=> 2-Methylmaleate + H2O (R03896, EC 4.2.1.35). Catalysed by 3-isopropylmalate/(R)-2-methylmalate dehydratase large subunit: leuC; 3-isopropylmalate/(R)-2-methylmalate dehydratase small subunit: leuD.
(3) 2-Methylmaleate => D-erythro-3-Methylmalate. 2-Methylmaleate + H2O <=> D-erythro-3-Methylmalate (R03898, EC 4.2.1.35). Catalysed by 3-isopropylmalate/(R)-2-methylmalate dehydratase large subunit: leuC; 3-isopropylmalate/(R)-2-methylmalate dehydratase small subunit: leuD.
(4) D-erythro-3-Methylmalate => 2-Oxobutanoate. 2-Oxobutanoate + CO2 + NADH + H+ <=> D-erythro-3-Methylmalate + NAD+ (R00994, EC 1.1.1.85). Catalysed by 3-isopropylmalate dehydrogenase: leuB.

Further reactions
- L-Threonine => 2-Oxobutanoate. L-Threonine <=> 2-Oxobutanoate + Ammonia (R00996, EC 4.3.1.19). Catalysed by threonine dehydratase: ilvA (FFV09_14285).
- L-Leucine <=> 4-Methyl-2-oxopentanoate. L-Leucine + 2-Oxoglutarate <=> 4-Methyl-2-oxopentanoate + L-Glutamate (R01090, EC 2.6.1.42). Catalysed by branched-chain amino acid aminotransferase: FFV09_11380.

Modules complete in this genome
- Valine/isoleucine biosynthesis, pyruvate => valine / 2-oxobutanoate => isoleucine (M00019)
- Isoleucine biosynthesis, threonine => 2-oxobutanoate => isoleucine (M00570)
- Leucine biosynthesis, 2-oxoisovalerate => 2-oxoisocaproate (M00432)
